Heme O biosynthesis in Amycolatopsis alba DSM 44262

Class: Porphyrin-containing compound metabolism. Proteins placed by automatic annotation (unreviewed entries).

Sub-pathway: heme O from protoheme
Step 1 of 1: heme o synthase (EC 2.5.1.141). Genes: ctaB (CFP75_21645, A0A229RPI5)
  heme b + (2E,6E)-farnesyl diphosphate + H2O = Fe(II)-heme o + diphosphate [RHEA:28070]
